MapMan bin: Protein modification > lipidation > glycophosphatidylinositol (GPI) anchor addition > GPI pre-assembly > phosphoethanolamine transferase-II (PIG-F)
Species: Avicennia marina
Database: MapMan bin assignment (PLAZA 5.0)
Identifier: 18.3.4.1.7
Parent bin: Protein modification > lipidation > glycophosphatidylinositol (GPI) anchor addition > GPI pre-assembly

Genes assigned to this bin (1):
- MSTRG.22808
